One subsystem of AGORA2 Eggerthellaceae bacterium AT8, a genome-scale metabolic model of Eggerthellaceae bacterium AT8, version 2.01: 12 reactions and 12 genes.

reaction | equation | compartment | EC | gene rule | PMID
aconitase (half-reaction A, Citrate hydro-lyase) | Citrate <=> cis-Aconitate + H2O | cytosol | 4.2.1.3 | BN3270_RS03620 | -
aconitase (half-reaction B, Isocitrate hydro-lyase) | cis-Aconitate + H2O <=> Isocitrate | cytosol | 4.2.1.3 | BN3270_RS03620 | -
Oxaloacetate synthase, reversible | Citrate + CoA + H+ <=> Acetyl-CoA + H2O + Oxaloacetate | cytosol | 2.3.3.1, 2.3.3.3, 4.1.3.7 | BN3270_RS04035 | -
Malate Dehydrogenase | L-malate + NAD+ <=> H+ + NADH + Oxaloacetate | cytosol | 1.1.1.299, 1.1.1.37 | BN3270_RS04810 | -
2-oxoglutarate synthase (rev) | CO2 + Reduced ferredoxin + Succinyl-CoA <=> 2-Oxoglutarate + CoA + Oxidized ferredoxin + H+ | cytosol | 1.2.7.3 | BN3270_RS06180 or BN3270_RS06185 or BN3270_RS06190 or BN3270_RS06195 | -
pyruvate carboxylase | ATP + Bicarbonate + Pyruvate => ADP + H+ + Oxaloacetate + phosphate | cytosol | 6.4.1.1 | BN3270_RS08320 | -
fumarate reductase | Fumarate + Menaquinol 8 => Menaquinone 8 + Succinate | cytosol | 1.3.99.1 | BN3270_RS00215 or BN3270_RS00850 or BN3270_RS01590 | -
succinate dehydrogenase | FAD + Succinate <=> FADH2 + Fumarate | cytosol | 1.3.5.2 | BN3270_RS00850 or BN3270_RS00215 or BN3270_RS01590 | -
fumarate reductase | 2-Demethylmenaquinol 8 + Fumarate => 2-Demethylmenaquinone 8 + Succinate | cytosol | 1.3.99.1 | BN3270_RS00850 or BN3270_RS00215 or BN3270_RS01590 | -
succinate dehydrogenase (irreversible) | Ubiquinone-8 + Succinate => Fumarate + Ubiquinol-8 | cytosol | 1.3.5.2 | BN3270_RS01590 or BN3270_RS00215 or BN3270_RS00850 | -
fumarate reductase | Fumarate + Ubiquinol-8 => Ubiquinone-8 + Succinate | cytosol | 1.3.99.1 | - | -
Fumarase | Fumarate + H2O <=> L-malate | cytosol | 4.2.1.2 | BN3270_RS04575 | -

Subsystem: Citric acid cycle